Organism: Linum usitatissimum
Source: FlaxCyc enzyme list, placed on PMN pathways by enzyme name (computationally predicted pathway/genome database)

Steps:
1. oleoyl-CoA + H2O => H+ + oleate + coenzyme A (EC 3.1.2.2)
   no enzyme is linked to this step in the database
2. oleate + dioxygen + a reduced [NADPH-hemoprotein reductase] => 18-hydroxyoleate + an oxidized [NADPH-hemoprotein reductase] + H2O (EC 1.14.14.80)
   no enzyme is linked to this step in the database
3. 18-hydroxyoleate + NADP+ => 18-oxo-oleate + NADPH + H+ (EC 1.1.1)
   enzyme: 18-hydroxyoleate dehydrogenase, encoded by LUS10015012.G, LUS10030458.G, LUS10030459.G, LUS10030460.G, LUS10030456.G, LUS10030457.G, LUS10030462.G, LUS10002957.G, LUS10027406.G, LUS10003176.G, LUS10037640.G, LUS10032641.G, LUS10031663.G, LUS10015623.G, LUS10032347.G, LUS10003833.G, LUS10024487.G, LUS10012816.G, LUS10012817.G, LUS10012818.G, LUS10017827.G, LUS10026606.G, LUS10009914.G, LUS10038891.G
4. 18-oxo-oleate + NADP+ + H2O => α,ω-9Z-octadecenedioate + NADPH + 2 H+ (EC 1.2.1)
   no enzyme is linked to this step in the database
5. a hydroperoxy-fatty-acyl-[lipid] + oleate => 9,10-epoxystearate + a hydroxy-fatty-acyl-[lipid] (EC 1.11.2.3)
   no enzyme is linked to this step in the database
   follows step 1
6. 9,10-epoxystearate + dioxygen + a reduced [NADPH-hemoprotein reductase] => 9,10-epoxy-18-hydroxystearate + H2O + an oxidized [NADPH-hemoprotein reductase] (EC 1.14.14.80)
   no enzyme is linked to this step in the database
7. a hydroperoxy-fatty-acyl-[lipid] + 18-hydroxyoleate => 9,10-epoxy-18-hydroxystearate + a hydroxy-fatty-acyl-[lipid] (EC 1.11.2.3)
   no enzyme is linked to this step in the database
   follows step 2
8. 9,10-epoxy-18-hydroxystearate + H2O => 9,10,18-trihydroxystearate (EC 3.3.2)
   no enzyme is linked to this step in the database
   follows step 6
9. 9,10-epoxystearate + H2O => (9R,10S)-dihydroxystearate (EC 3.3.2)
   no enzyme is linked to this step in the database
   follows step 5
10. (9R,10S)-dihydroxystearate + dioxygen + a reduced [NADPH-hemoprotein reductase] => 9,10,18-trihydroxystearate + H2O + an oxidized [NADPH-hemoprotein reductase] (EC 1.14.14.80)
   no enzyme is linked to this step in the database
11. palmitoyl-CoA + H2O => H+ + palmitate + coenzyme A (EC 3.1.2.2)
   enzyme: palmitoyl-CoA thioesterase, encoded by LUS10030385.G, LUS10041047.G, LUS10008740.G, LUS10008741.G, LUS10002148.G, LUS10037853.G
12. palmitate + dioxygen + a reduced [NADPH-hemoprotein reductase] => 16-hydroxypalmitate + an oxidized [NADPH-hemoprotein reductase] + H2O (EC 1.14.14.80)
   no enzyme is linked to this step in the database
13. 16-hydroxypalmitate + NADP+ => H+ + 16-oxo-palmitate + NADPH (EC 1.1.1)
   enzyme: 16-hydroxypalmitate dehydrogenase, encoded by LUS10015012.G, LUS10030458.G, LUS10030459.G, LUS10030460.G, LUS10030456.G, LUS10030457.G, LUS10030462.G, LUS10002957.G, LUS10027406.G, LUS10003176.G, LUS10037640.G, LUS10032641.G, LUS10031663.G, LUS10015623.G, LUS10032347.G, LUS10003833.G, LUS10024487.G, LUS10012816.G, LUS10012817.G, LUS10012818.G, LUS10017827.G, LUS10026606.G, LUS10009914.G, LUS10038891.G
14. 16-oxo-palmitate + NADP+ + H2O => 2 H+ + hexadecanedioate + NADPH (EC 1.2.1)
   no enzyme is linked to this step in the database
15. 16-hydroxypalmitate + coenzyme A + ATP => 16-hydroxypalmitoyl-CoA + diphosphate + AMP (EC 6.2.1.3)
   no enzyme is linked to this step in the database
   follows step 12
16. 16-hydroxypalmitoyl-CoA + NADPH + dioxygen + H+ => 10,16-dihydroxypalmitoyl-CoA + NADP+ + H2O (EC 1.14.13)
   no enzyme is linked to this step in the database

Genes (30): LUS10015012.G, LUS10030458.G, LUS10030459.G, LUS10030460.G, LUS10030456.G, LUS10030457.G, LUS10030462.G, LUS10002957.G, LUS10027406.G, LUS10003176.G, LUS10037640.G, LUS10032641.G, LUS10031663.G, LUS10015623.G, LUS10032347.G, LUS10003833.G, LUS10024487.G, LUS10012816.G, LUS10012817.G, LUS10012818.G, LUS10017827.G, LUS10026606.G, LUS10009914.G, LUS10038891.G, LUS10030385.G, LUS10041047.G, LUS10008740.G, LUS10008741.G, LUS10002148.G, LUS10037853.G

This is the pathway cutin biosynthesis

Identifier: PWY-321
Synonyms: cutin monomer biosynthesis
Pathway class: Epidermal Structures; Fatty Acid and Lipid Biosynthesis
Evidence in the reference record: experimental
References: PMID 18440267, 11493698, 17868380, 16404574

Summary (from the reference record of this pathway):
Above-ground epidermal surfaces of vascular plants are covered by a lipophilic layer known as the cuticle. The cuticle functions as a barrier to control the movement of gas, water and solute, as well as plant pathogens. Plant cuticles are composed of cutin and cuticular wax. Cutin is a polymer comprised of cutin monomers that are attached to each other by an ester linkage. Cutin monomers include C16 and C18 fatty acids and their derivatives, and glycerol. Among the fatty acid derivatives, ω-hydroxy-, polyhydroxy-, and epoxy-fatty acids are typical cutin monomers. α,ω-dicarboxylic acids are signatures of suberin (see suberin monomers biosynthesis), and are generally found in trace level in cutin. However, they count for more than 50% of cutin monomers in Arabidopsis. Among the enzymes characterized for the pathway, the Arabidopsis CYP86A8 and CYP94C1 both catalyze ω:-hydroxylation of fatty acids. However they displayed distinct substrate specificities. While, CYP86A8 was capable hydroxylate palmitate and stearate, but not expoxy fatty acids[PMID 11493698], CYP94C1 more effectively metabolized the latter[PMID 17868380]. A CYP P450 activity detected in soybean also had preference towards fatty acid epoxides.
